Organism: Mus musculus (translated from human by orthology)
Evidence: text mining, prediction, high-throughput screens or automatic expansion of pathway diagrams; not curated as such by hand

Text-mined or predicted regulation:
Phosphorylation at Tyr488 by Ceacam2 [REACH; PMID 16919437]; [this gene product] [REACH; PMID 16919437]; Insr [REACH, Sparser; PMID 16919437]; Egfr [REACH, Sparser; PMID 16919437]
Phosphorylation at Tyr515 by Lyn [KEA; PMID 17570479]

Target: Ceacam1
Identifier: P31809
Protein name: Cell adhesion molecule CEACAM1